Dimethylallyl diphosphate biosynthesis in Aramus guarauna

Class: Isoprenoid biosynthesis. Proteins placed by automatic annotation (unreviewed entries).

Sub-pathway: dimethylallyl diphosphate from isopentenyl diphosphate
Step 1 of 1: isopentenyl-diphosphate Delta-isomerase (EC 5.3.3.2). Genes: Idi1 (ARAGUA_R05209, A0A7L1TBY7)
  isopentenyl diphosphate = dimethylallyl diphosphate [RHEA:23284]
